AMP biosynthesis via de novo pathway in Roseospira goensis

Class: Purine metabolism. Proteins placed by automatic annotation (unreviewed entries).

Sub-pathway: AMP from IMP
Step 1 of 2: adenylosuccinate synthase (EC 6.3.4.4). Genes: purA (GGD88_000617, A0A7W6RX77)
  IMP + L-aspartate + GTP = N(6)-(1,2-dicarboxyethyl)-AMP + GDP + phosphate + 2 H(+) [RHEA:15753]
Step 2 of 2: adenylosuccinate lyase (EC 4.3.2.2). Genes: GGD88_002765 (A0A7W6S2K7)
  (2S)-2-[5-amino-1-(5-phospho-beta-D-ribosyl)imidazole-4-carboxamido]succinate = 5-amino-1-(5-phospho-beta-D-ribosyl)imidazole-4-carboxamide + fumarate [RHEA:23920]
  N(6)-(1,2-dicarboxyethyl)-AMP = fumarate + AMP [RHEA:16853]
